Starch and sucrose metabolism - Pyrococcus sp. ST04
KEGG pathway pys00500
Organism: Pyrococcus sp. ST04 (Prokaryotes > Archaea > Methanobacteriota > Pyrococcus)
Derived from the reference map by orthology, which does not show that the pathway is active here.
Class: Metabolism > Carbohydrate metabolism

Glycogen biosynthesis, glucose-1P => glycogen/starch (module M00854, complete in this genome)
(1) D-Glucose 1-phosphate => UDP-glucose. UTP + D-Glucose 1-phosphate <=> Diphosphate + UDP-glucose (R00289, EC 2.7.7.9). Catalysed by UTP--glucose-1-phosphate uridylyltransferase: Py04_0484.
(2) UDP-glucose => Amylose. UDP-glucose + Amylose <=> UDP + Amylose (R00292, EC 2.4.1.242). Catalysed by glycogen synthase: Py04_0144.
(3) From the substrate of step 1: D-Glucose 1-phosphate => ADP-glucose. Reaction R00948. No gene is listed for this step.
(4) ADP-glucose => Amylose. ADP-glucose + Amylose <=> ADP + Amylose (R02421, EC 2.4.1.242). Catalysed by glycogen synthase: Py04_0144.
(5) Amylose <=> Starch (R02110, EC 2.4.1.18). Catalysed by 1,4-alpha-glucan branching enzyme: Py04_1358.

Glycogen degradation, glycogen => glucose-6P (module M00855, partly present)
(1) Starch => D-Glucose 1-phosphate. Starch + Orthophosphate <=> Amylose + D-Glucose 1-phosphate (R02111, EC 2.4.1.1). Catalysed by glycogen phosphorylase: Py04_1405; 4-alpha-glucanotransferase: Py04_0423.
(2) D-Glucose 1-phosphate <=> D-Glucose 6-phosphate (R08639, EC 5.4.2.2). Catalysed by phosphomannomutase / phosphoglucomutase: Py04_0858.

Further reactions
* D-Glucose + ADP-glucose => alpha,alpha-Trehalose. ADP-glucose + D-Glucose <=> alpha,alpha-Trehalose + ADP (R08946, EC 2.4.1.245). Catalysed by trehalose synthase: Py04_1331.
* D-Glucose + UDP-glucose => alpha,alpha-Trehalose. UDP-glucose + D-Glucose <=> alpha,alpha-Trehalose + UDP (R11306, EC 2.4.1.245). Catalysed by trehalose synthase: Py04_1331.
* D-Glucose 6-phosphate <=> D-Fructose 6-phosphate (R00771, EC 5.3.1.9). Catalysed by glucose-6-phosphate isomerase, archaeal: Py04_0350.
* Cellulose => Cellodextrin. Cellulose + H2O <=> Cellulose + Cellodextrin (R11307, EC 3.2.1.4). Catalysed by endoglucanase: Py04_1787.
* Cellodextrin <=> Cellobiose (R11308, EC 3.2.1.4). Catalysed by endoglucanase: Py04_1787.
* Maltose => D-Glucose + Amylose. Amylose + n D-Glucose <=> n Maltose (R05196, EC 2.4.1.25). Catalysed by 4-alpha-glucanotransferase: Py04_0423.
* D-Fructose => D-Fructose 6-phosphate. ATP + D-Fructose <=> ADP + D-Fructose 6-phosphate (R00760, EC 2.7.1.4). Catalysed by fructokinase: Py04_1290.

Modules complete in this genome
* Glycogen biosynthesis, glucose-1P => glycogen/starch (M00854)
